# Lipid metabolism > lipid degradation > phospholipase activities > phospholipase A1 activities > PA-PLA1-type phospholipase A1

Organism: Arabidopsis thaliana
Source: MapMan bin assignment (Mercator4 X4, Ensembl Plants 39)

Genes assigned to this bin (1):
- SGR2 (shoot gravitropism 2 (SGR2))

Identifier: 5.7.2.1.2
Parent bin: Lipid metabolism > lipid degradation > phospholipase activities > phospholipase A1 activities
